Malonyl-CoA biosynthesis in Micromonospora acroterricola

Class: Lipid metabolism. Proteins placed by automatic annotation (unreviewed entries).

Sub-pathway: malonyl-CoA from acetyl-CoA
Step 1 of 1: acetyl-CoA carboxytransferase (EC 2.1.3.15). Genes: accA (DKT68_14340, A0A317D266)
  N(6)-carboxybiotinyl-L-lysyl-[protein] + acetyl-CoA = N(6)-biotinyl-L-lysyl-[protein] + malonyl-CoA [RHEA:54728]
